Thiamine diphosphate biosynthesis in Pedobacter westerhofensis

Class: Cofactor biosynthesis. Proteins placed by automatic annotation (unreviewed entries).

Sub-pathway: 4-methyl-5-(2-phosphoethyl)-thiazole from 5-(2-hydroxyethyl)-4-methylthiazole
Step 1 of 1: hydroxyethylthiazole kinase (EC 2.7.1.50). Genes: thiM (SAMN06265348_111163, A0A521FFD6)
  5-(2-hydroxyethyl)-4-methylthiazole + ATP = 4-methyl-5-(2-phosphooxyethyl)-thiazole + ADP + H(+) [RHEA:24212]

Sub-pathway: thiamine phosphate from 4-amino-2-methyl-5-diphosphomethylpyrimidine and 4-methyl-5-(2-phosphoethyl)-thiazole
Step 1 of 1: thiamine phosphate synthase (EC 2.5.1.3). Genes: thiE (SAMN06265348_109191, A0A521EVR9)
  2-[(2R,5Z)-2-carboxy-4-methylthiazol-5(2H)-ylidene]ethyl phosphate + 4-amino-2-methyl-5-(diphosphooxymethyl)pyrimidine + 2 H(+) = thiamine phosphate + CO2 + diphosphate [RHEA:47844]
  2-(2-carboxy-4-methylthiazol-5-yl)ethyl phosphate + 4-amino-2-methyl-5-(diphosphooxymethyl)pyrimidine + 2 H(+) = thiamine phosphate + CO2 + diphosphate [RHEA:47848]
  4-methyl-5-(2-phosphooxyethyl)-thiazole + 4-amino-2-methyl-5-(diphosphooxymethyl)pyrimidine + H(+) = thiamine phosphate + diphosphate [RHEA:22328]
Step 1 of 1: thiamine phosphate synthase (EC 2.5.1.3). Genes: thiE (SAMN06265348_111164, A0A521FF13)
  2-(2-carboxy-4-methylthiazol-5-yl)ethyl phosphate + 4-amino-2-methyl-5-(diphosphooxymethyl)pyrimidine + 2 H(+) = thiamine phosphate + CO2 + diphosphate [RHEA:47848]
  2-[(2R,5Z)-2-carboxy-4-methylthiazol-5(2H)-ylidene]ethyl phosphate + 4-amino-2-methyl-5-(diphosphooxymethyl)pyrimidine + 2 H(+) = thiamine phosphate + CO2 + diphosphate [RHEA:47844]
  4-methyl-5-(2-phosphooxyethyl)-thiazole + 4-amino-2-methyl-5-(diphosphooxymethyl)pyrimidine + H(+) = thiamine phosphate + diphosphate [RHEA:22328]

Sub-pathway: thiamine diphosphate from thiamine phosphate
Step 1 of 1: thiamine-phosphate kinase (EC 2.7.4.16). Genes: thiL (SAMN06265348_106259, A0A521DVY6)
  thiamine phosphate + ATP = thiamine diphosphate + ADP [RHEA:15913]

Not placed at a step:
Member: phosphomethylpyrimidine synthase (EC 4.1.99.17). Genes: thiC (SAMN06265348_109189, A0A521EVJ6)
  5-amino-1-(5-phospho-beta-D-ribosyl)imidazole + S-adenosyl-L-methionine = 4-amino-2-methyl-5-(phosphooxymethyl)pyrimidine + CO + 5'-deoxyadenosine + formate + L-methionine + 3 H(+) [RHEA:24840]
Member: thiazole synthase (EC 2.8.1.10). Genes: thiG (SAMN06265348_109192, A0A521EXZ9)
  [ThiS sulfur-carrier protein]-C-terminal-Gly-aminoethanethioate + 2-iminoacetate + 1-deoxy-D-xylulose 5-phosphate = [ThiS sulfur-carrier protein]-C-terminal Gly-Gly + 2-[(2R,5Z)-2-carboxy-4-methylthiazol-5(2H)-ylidene]ethyl phosphate + 2 H2O + H(+) [RHEA:26297]
Member: aminopyrimidine aminohydrolase (EC 3.5.99.2). Genes: SAMN06265348_111166 (A0A521FDP3)
  4-amino-5-aminomethyl-2-methylpyrimidine + H2O = 4-amino-5-hydroxymethyl-2-methylpyrimidine + NH4(+) [RHEA:31799]
  thiamine + H2O = 5-(2-hydroxyethyl)-4-methylthiazole + 4-amino-5-hydroxymethyl-2-methylpyrimidine + H(+) [RHEA:17509]
